Purine and Pyrimidine Biosynthesis in Chondromyces crocatus Cm c5
Subsystem of EMBL GEMs Chondromyces crocatus Cm c5, a genome-scale metabolic model of Chondromyces crocatus Cm c5. It holds 23 reactions and 26 genes.
The model file names no subsystems; reactions are grouped by the subsystem or pathway that their identifiers have in BiGG, VMH, KEGG or MetaCyc, so a group may be only a fragment of its pathway.

1. Adenylosuccinate synthase, EC 6.3.4.4
   L-Aspartate + GTP + IMP → N6-(1,2-Dicarboxyethyl)-AMP + GDP + 2 H+ + Phosphate  (cytosol)
   Genes: WP_050429355.1 or WP_050433525.1

2. Adenylsuccinate lyase, EC 4.3.2.2
   N6-(1,2-Dicarboxyethyl)-AMP ⇌ AMP + Fumarate  (cytosol)
   Genes: WP_050429004.1

3. Adenylosuccinate lyase, EC 4.3.2.2
   (S)-2-[5-Amino-1-(5-phospho-D-ribosyl)imidazole-4-carboxamido]succinate ⇌ 5-Amino-1-(5-Phospho-D-ribosyl)imidazole-4-carboxamide + Fumarate  (cytosol)
   Genes: WP_050429004.1

4. Phosphoribosylaminoimidazolecarboxamide formyltransferase, EC 2.1.2.3
   10-Formyltetrahydrofolate + 5-Amino-1-(5-Phospho-D-ribosyl)imidazole-4-carboxamide ⇌ 5-Formamido-1-(5-phospho-D-ribosyl)imidazole-4-carboxamide + 5,6,7,8-Tetrahydrofolate  (cytosol)
   Genes: WP_050432573.1

5. IMP cyclohydrolase, EC 3.5.4.10
   H2O + IMP ⇌ 5-Formamido-1-(5-phospho-D-ribosyl)imidazole-4-carboxamide  (cytosol)
   Genes: WP_050432573.1

6. Phosphoribosylglycinamide formyltransferase, EC 2.1.2.2
   10-Formyltetrahydrofolate + N1-(5-Phospho-D-ribosyl)glycinamide ⇌ N2-Formyl-N1-(5-phospho-D-ribosyl)glycinamide + H+ + 5,6,7,8-Tetrahydrofolate  (cytosol)
   Genes: WP_050428692.1

7. Phosphoribosylformylglycinamidine synthase, EC 6.3.5.3
   ATP + N2-Formyl-N1-(5-phospho-D-ribosyl)glycinamide + L-Glutamine + H2O → ADP + 2-(Formamido)-N1-(5-phospho-D-ribosyl)acetamidine + L-Glutamate + H+ + Phosphate  (cytosol)
   Genes: WP_050434904.1 or WP_082363217.1

8. Phosphoribosylaminoimidazole synthase, EC 6.3.3.1
   ATP + 2-(Formamido)-N1-(5-phospho-D-ribosyl)acetamidine → ADP + 5-amino-1-(5-phospho-D-ribosyl)imidazole + 2 H+ + Phosphate  (cytosol)
   Genes: WP_082363381.1

9. Phosphoribosylaminoimidazole carboxylase, EC 6.3.4.18
   5-amino-1-(5-phospho-D-ribosyl)imidazole + ATP + Bicarbonate → 5-phosphoribosyl-5-carboxyaminoimidazole + ADP + H+ + Phosphate  (cytosol)
   Genes: WP_050431494.1

10. Phosphoribosylaminoimidazole carboxylase (mutase rxn), EC 5.4.99.18
   5-amino-1-(5-phospho-D-ribosyl)imidazole-4-carboxylate ⇌ 5-phosphoribosyl-5-carboxyaminoimidazole  (cytosol)
   Genes: WP_050431494.1 or WP_050435937.1

11. Aspartate carbamoyltransferase, EC 2.1.3.2
   L-Aspartate + Carbamoyl phosphate → N-Carbamoyl-L-aspartate + H+ + Phosphate  (cytosol)
   Genes: WP_050431758.1 or WP_050436018.1

12. Dihydroorotase, EC 3.5.2.3
   (S)-Dihydroorotate + H2O ⇌ N-Carbamoyl-L-aspartate + H+  (cytosol)
   Genes: WP_050431758.1 or WP_050432883.1

13. CTP synthase (glutamine), EC 6.3.4.2
   ATP + L-Glutamine + H2O + UTP → ADP + CTP + L-Glutamate + 2 H+ + Phosphate  (cytosol)
   Genes: WP_050434857.1

14. Dihydoorotic acid dehydrogenase (quinone8)
   (S)-Dihydroorotate + Ubiquinone-8 → Orotate + Ubiquinol-8  (cytosol)
   Genes: WP_050431860.1

15. Orotate phosphoribosyltransferase, EC 2.4.2.10
   Orotidine 5'-phosphate + Diphosphate ⇌ Orotate + 5-Phospho-alpha-D-ribose 1-diphosphate  (cytosol)
   Genes: WP_050435746.1

16. Glutamine phosphoribosyldiphosphate amidotransferase, EC 2.4.2.14
   L-Glutamine + H2O + 5-Phospho-alpha-D-ribose 1-diphosphate → L-Glutamate + Diphosphate + 5-Phospho-beta-D-ribosylamine  (cytosol)
   Genes: WP_050432763.1

17. Phosphoribosylglycinamide synthase, EC 6.3.4.13
   ATP + Glycine + 5-Phospho-beta-D-ribosylamine ⇌ ADP + N1-(5-Phospho-D-ribosyl)glycinamide + H+ + Phosphate  (cytosol)
   Genes: WP_082363316.1

18. Dihydroorotic acid (menaquinone-8)
   (S)-Dihydroorotate + Menaquinone 8 → Menaquinol 8 + Orotate  (cytosol)
   Genes: WP_050431860.1

19. IMP dehydrogenase, EC 1.1.1.205
   H2O + IMP + NAD+ → H+ + NADH + Xanthosine 5'-phosphate  (cytosol)
   Genes: WP_050429508.1 or WP_050430210.1 or WP_050432032.1 or WP_082362361.1

20. GMP synthase, EC 6.3.5.2
   ATP + Ammonium + Xanthosine 5'-phosphate → AMP + GMP + 2 H+ + Diphosphate  (cytosol)
   Genes: WP_050435858.1 or WP_050436059.1

21. GMP synthase, EC 6.3.5.2
   ATP + L-Glutamine + H2O + Xanthosine 5'-phosphate → AMP + L-Glutamate + GMP + 2 H+ + Diphosphate  (cytosol)
   Genes: WP_050435858.1 or WP_050436059.1

22. Orotidine-5'-phosphate decarboxylase, EC 4.1.1.23
   H+ + Orotidine 5'-phosphate → CO2 + UMP  (cytosol)
   Genes: WP_050432408.1

23. Phosphoribosylaminoimidazolesuccinocarboxamide synthase, EC 6.3.2.6
   5-amino-1-(5-phospho-D-ribosyl)imidazole-4-carboxylate + L-Aspartate + ATP → (S)-2-[5-Amino-1-(5-phospho-D-ribosyl)imidazole-4-carboxamido]succinate + ADP + H+ + Phosphate  (cytosol)
   Genes: WP_050430269.1